A KEGG organism pathway
Organism: Balaenoptera musculus (blue whale) (Eukaryotes > Animals > Mammals > Artiodactyla)
Derived from the reference map by orthology, which does not show that the pathway is active here.

## Interactions and regulation (reference wiring, genes placed by orthology)
* LAMA2/LAMA1 binds DAG1.
* DAG1 binds DAG1.
* SSPN binds the complex of SGCD + SGCG/SGCZ + SGCB + SGCA/SGCE.
* The complex of SGCD + SGCG/SGCZ + SGCB + SGCA/SGCE binds DAG1.
* 118889001 [DMD] binds DAG1.
* CAV3 binds NOS1.
* NOS1 binds the complex of SNTA1/SNTB1/SNTB2 + DTNA + 118889001 [DMD].
* Calcium cation activates RYR2.
* CDH2 binds CDH2.
* CTNNB1 activates TCF7 group (TCF7, TCF7L1, TCF7L2, LEF1, 118888134 [TCF7L2]).
* JUP activates TCF7 group.
* DSC2 has lost its interaction with DSC2.
* DSG2 has lost its interaction with DSG2.
* DSC2 has lost its interaction with DSG2.
* GJA1 binds GJA1.
* DSG2 has lost its interaction with DSC2.

## Genes
* CTNNB1 (118903019): catenin beta-1 isoform X1 [K02105]
* TCF7 (118892102): transcription factor 7 isoform X1 [K02620]
* TCF7L1 (118905868): transcription factor 7-like 1 [K04490]
* TCF7L2 (118882500): LOW QUALITY PROTEIN: transcription factor 7-like 2 [K04491]
* 118888134: LOW QUALITY PROTEIN: transcription factor 7-like 2 [K04491]
* LEF1 (118896149): lymphoid enhancer-binding factor 1 isoform X1 [K04492]
* CACNA1C (118901684): voltage-dependent L-type calcium channel subunit alpha-1C isoform X1 [K04850]
* CACNA1D (118903384): voltage-dependent L-type calcium channel subunit alpha-1D isoform X1 [K04851]
* CACNA1F (118888578): voltage-dependent L-type calcium channel subunit alpha-1F isoform X1 [K04853]
* CACNA1S (118897154): voltage-dependent L-type calcium channel subunit alpha-1S isoform X1 [K04857]
* CACNA2D1 (118900675): voltage-dependent calcium channel alpha-2/delta-1 [K04858]
* CACNA2D2 (118904549): voltage-dependent calcium channel alpha-2/delta-2 [K04859]
* CACNA2D3 (118903895): voltage-dependent calcium channel alpha-2/delta-3 [K04860]
* CACNA2D4 (118901973): voltage-dependent calcium channel alpha-2/delta-4 [K04861]
* CACNB1 (118887157): voltage-dependent calcium channel beta-1 [K04862]
* CACNB2 (118889979): voltage-dependent calcium channel beta-2 [K04863]
* CACNB4 (118897863): voltage-dependent calcium channel beta-4 [K04865]
* CACNG1 (118887469): voltage-dependent calcium channel gamma-1 [K04866]
* CACNG2 (118902288): voltage-dependent calcium channel gamma-2 [K04867]
* CACNG3 (118880629): voltage-dependent calcium channel gamma-3 [K04868]
* CACNG4 (118887509): voltage-dependent calcium channel gamma-4 [K04869]
* CACNG5 (118887169): voltage-dependent calcium channel gamma-5 [K04870]
* CACNG6 (118884776): voltage-dependent calcium channel gamma-6 [K04871]
* CACNG7 (118884774): voltage-dependent calcium channel gamma-7 [K04872]
* CACNG8 (118884780): voltage-dependent calcium channel gamma-8 [K04873]
* RYR2 (118882498): LOW QUALITY PROTEIN: ryanodine receptor 2 [K04962]
* LAMA2 (118905087): laminin, alpha 1/2 [K05637]
* LAMA1 (118906709): laminin, alpha 1/2 [K05637]
* CTNNA3 (118882466): catenin alpha [K05691]
* CTNNA1 (118891854): catenin alpha [K05691]
* 118895208: catenin alpha [K05691]
* CTNNA2 (118906444): catenin alpha [K05691]
* ACTB (118881303): actin, cytoplasmic 1 [K05692]
* ACTG1 (118886268): actin, cytoplasmic 2 [K05692]
* ITGB1 (118889619): integrin beta-1 isoform X1 [K05719]
* SLC8A2 (118885809): solute carrier family 8 (sodium/calcium exchanger) [K05849]
* SLC8A3 (118890646): solute carrier family 8 (sodium/calcium exchanger) [K05849]
* SLC8A1 (118905978): solute carrier family 8 (sodium/calcium exchanger) [K05849]
* ATP2A1 (118881497): sarcoplasmic/endoplasmic reticulum calcium ATPase 1 isoform X1 [K05853; EC 7.2.2.10]
* ATP2A3 (118887455): sarcoplasmic/endoplasmic reticulum calcium ATPase 3 isoform X1 [K05853; EC 7.2.2.10]
* ATP2A2 (118906808): sarcoplasmic/endoplasmic reticulum calcium ATPase 2 isoform X1 [K05853; EC 7.2.2.10]
* DAG1 (118903313): dystroglycan 1 [K06265]
* ITGA2B (118886074): integrin alpha-IIb [K06476]
* ITGA1 (118891844): integrin alpha-1 [K06480]
* ITGA2 (118892661): integrin alpha-2 [K06481]
* ITGA3 (118886779): integrin alpha-3 isoform X1 [K06482]
* ITGA4 (118898516): integrin alpha-4 isoform X1 [K06483]
* ITGA5 (118902074): LOW QUALITY PROTEIN: integrin alpha-5 [K06484]
* ITGA6 (118898278): integrin alpha-6 isoform X1 [K06485]
* ITGAV (118898185): integrin alpha-V isoform X1 [K06487]
* ITGB3 (118886865): integrin beta-3 [K06493]
* ITGB4 (118886519): LOW QUALITY PROTEIN: integrin beta-4 [K06525]
* ITGA7 (118902155): integrin alpha-7 isoform X1 [K06583]
* ITGA8 (118890986): integrin alpha 8 [K06584]
* ITGA9 (118903343): integrin alpha 9 [K06585]
* ITGA10 (118896853): integrin alpha 10 [K06586]
* ITGA11 (118889960): integrin alpha 11 [K06587]
* ITGB5 (118894989): integrin beta 5 [K06588]
* ITGB6 (118897919): integrin beta-6 isoform X1 [K06589]
* ITGB7 (118901528): integrin beta-7 [K06590]
* ITGB8 (118900782): integrin beta-8 isoform X1 [K06591]
* CDH2 (118906613): cadherin 2, type 1, N-cadherin [K06736]
* GJA1 (118905238): gap junction alpha-1 protein [K07372]
* DSG2 (118880189): desmoglein 2 [K07597]
* DSC2 (118879817): desmocollin-2 isoform X1 [K07601]
* DES (118898069): desmin [K07610]
* JUP (118886288): junction plakoglobin isoform X1 [K10056]
* 118889001: dystrophin [K10366]
* DSP (118904192): desmoplakin isoform X1 [K10381]
* SGCD (118892394): delta-sarcoglycan [K12563]
* SGCG (118884102): gamma-sarcoglycan [K12564]
* SGCA (118887182): alpha-sarcoglycan [K12565]
* SGCB (118895560): beta-sarcoglycan [K12566]
* EMD (118888500): emerin [K12569]
* LMNA (118894891): lamin A/C [K12641]
* PKP2 (118901780): plakophilin 2 [K12642]
* CAV3 (118903763): caveolin 3 [K12959]
* NOS1 (118880040): LOW QUALITY PROTEIN: nitric oxide synthase, brain [K13240; EC 1.14.13.39]
* ACTN2 (118882487): alpha-actinin-2 [K21073]
* ACTN3 (118899363): alpha-actinin-3 [K21073]
* SSPN (118902620): sarcospan [K22194]
* SNTA1 (118881686): alpha-syntrophin [K24063]
* SNTB1 (118883556): beta-syntrophin [K24064]
* SNTB2 (118884531): beta-syntrophin [K24064]
* DTNA (118906827): dystrobrevin alpha [K26998]
* SGCE (118901292): epsilon-sarcoglycan [K27061]
* SGCZ (118887744): zeta-sarcoglycan [K27062]

This pathway is Arrhythmogenic right ventricular cardiomyopathy - Balaenoptera musculus (blue whale).
KEGG pathway bmus05412
Class: Human Diseases > Cardiovascular disease

Arrhythmogenic right ventricular cardiomyopathy (ARVC) is an inherited heart muscle disease that may result in arrhythmia, heart failure, and sudden death. The hallmark pathological findings are progressive myocyte loss and fibrofatty replacement, with a predilection for the right ventricle. A number of genetic studies have identified mutations in various components of the cardiac desmosome that have important roles in the pathogenesis of ARVC. Disruption of desmosomal function by defective proteins might lead to death of myocytes under mechanical stress. The myocardial injury may be accompanied by inflammation. Since regeneration of cardiac myocytes is limited, repair by fibrofatty replacement occurs. Several studies have implicated that desmosome dysfunction results in the delocalization and nuclear translocation of plakoglobin. As a result, competition between plakoglobin and beta-catenin will lead to the inhibition of Wnt/beta-catenin signaling, resulting in a shift from a myocyte fate towards an adipocyte fate of cells. The ryanodine receptor plays a crucial part in electromechanical coupling by control of release of calcium from the sarcoplasmic reticulum into the cytosol. Therefore, defects in this receptor could result in an imbalance of calcium homeostasis that might trigger cell death.
